Glyoxylate cycle in Serratia oryzae

Class: Carbohydrate metabolism. Proteins placed by automatic annotation (unreviewed entries).

Sub-pathway: (S)-malate from isocitrate
Step 2 of 2: malate synthase (EC 2.3.3.9). Genes: BMI79_08225 (A0A1S8CJL1)
  glyoxylate + acetyl-CoA + H2O = (S)-malate + CoA + H(+) [RHEA:18181]
